Pathway: Ubiquinone and other terpenoid-quinone biosynthesis - Fundicoccus culcitae
KEGG pathway fct00130
Organism: Fundicoccus culcitae (Prokaryotes > Bacteria > Bacilli > Fundicoccus)
Genes are placed on KEGG's reference pathway by orthology. The organism may not use every step.
Class: Metabolism > Metabolism of cofactors and vitamins

[Reactions]
- Phylloquinone => Phylloquinol. Phylloquinone + NADH + H+ <=> Phylloquinol + NAD+ (R03816, EC 1.6.5.2). Catalysed by NAD(P)H dehydrogenase (quinone): NRE15_03965.
- Menaquinone => Menaquinol. Menaquinone + H+ + NADH <=> Menaquinol + NAD+ (R02964, EC 1.6.5.2). Catalysed by NAD(P)H dehydrogenase (quinone): NRE15_03965.
